XMP biosynthesis via de novo pathway in Marinobacter pelagius

Class: Purine metabolism. Proteins placed by automatic annotation (unreviewed entries).

Sub-pathway: XMP from IMP
Step 1 of 1: IMP dehydrogenase (EC 1.1.1.205). Genes: guaB (SAMN04487961_1074, A0A1I4TAT0)
  IMP + NAD(+) + H2O = XMP + NADH + H(+) [RHEA:11708]
